Porphyrin and chlorophyll metabolism in unclassified Ruminococcaceae (metagenomic species pangenome msp_2014)
Subsystem of Gut microbiome atlas model msp_2014, a genome-scale metabolic model of unclassified Ruminococcaceae (metagenomic species pangenome msp_2014). It holds 9 reactions.
The model file names no subsystems; reactions are grouped by the subsystem or pathway that their identifiers have in BiGG, VMH, KEGG or MetaCyc, so a group may be only a fragment of its pathway.

reaction | equation | compartment | EC | gene rule | PMID
5-Aminolevulinate hydro-lyase(adding 5-aminolevulinate and | 2 5-Aminolevulinate -> 2 H2O + H+ + Porphobilinogen | cytosol | 4.2.1.24 | - | -
Porphobilinogen ammonia-lyase (polymerizing) | H2O + 4 Porphobilinogen -> 4 NH3 + Hydroxymethylbilane | cytosol | 2.5.1.61, 4.3.1.8 | - | -
Hydroxymethylbilane hydro-lyase(cyclizing) | Hydroxymethylbilane <-> H2O + UroporphyrinogenIII | cytosol | 4.2.1.75 | - | -
Protoporphyrin ferro-lyase | Protoporphyrin + Fe2+ -> Heme + 2 H+ | cytosol | 4.99.1.1 | - | -
(S)-4-Amino-5-oxopentanoate 4,5-aminomutase | 5-Aminolevulinate <-> L-Glutamate1-semialdehyde | cytosol | 5.4.3.8 | - | -
L-glutamate-semialdehyde: NADP+ | NADPH + H+ + L-Glutamyl-tRNA-Glu <-> NADP + L-Glutamate1-semialdehyde + tRNA-Glu | cytosol | 1.2.1.70 | - | -
L-Glutamate:tRNA(Glu) ligase (AMP-forming) | ATP + L-Glutamate + H+ + tRNA-Glu -> PPi + AMP + L-Glutamyl-tRNA-Glu | cytosol | 6.1.1.17, 6.1.1.24 | - | -
alpha-ribazole 5-phosphate phosphatase | H2O + alpha-Ribazole 5'-phosphate -> Phosphate + H+ + alpha-Ribazole | cytosol | 3.1.3.73 | - | -
coproporphyrinogen-III:S-adenosyl-L-methionine | 2 S-Adenosyl-L-methionine + CoproporphyrinogenIII <-> 2 CO2 + 2 L-Methionine + ProtoporphyrinogenIX + 2 5'-Deoxyadenosine | cytosol | 1.3.99.22 | - | -